Pathway: O-Antigen nucleotide sugar biosynthesis - Phnomibacter ginsenosidimutans
KEGG pathway fls00541
Organism: Phnomibacter ginsenosidimutans (Prokaryotes > Bacteria > Bacteroidota > Phnomibacter)
Genes are placed on KEGG's reference pathway by orthology. The organism may not use every step.
Only part of this genome's gene assignments is listed here.
Class: Metabolism > Glycan biosynthesis and metabolism

dTDP-L-Rha biosynthesis, Glc-1P => dTDP-L-Rha (module M00793, complete in this genome)
Step 1: D-Glucose 1-phosphate => dTDP-glucose. dTTP + D-Glucose 1-phosphate <=> Diphosphate + dTDP-glucose (R02328, EC 2.7.7.24). Catalysed by glucose-1-phosphate thymidylyltransferase: rfbA (GLV81_01880), GLV81_15040.
Step 2: dTDP-glucose => dTDP-4-oxo-6-deoxy-D-glucose. dTDP-glucose <=> dTDP-4-oxo-6-deoxy-D-glucose + H2O (R06513, EC 4.2.1.46). Catalysed by dTDP-glucose 4,6-dehydratase: rfbB (GLV81_01870), GLV81_09275.
Step 3: dTDP-4-oxo-6-deoxy-D-glucose <=> dTDP-4-dehydro-beta-L-rhamnose (R06514, EC 5.1.3.13). Catalysed by dTDP-4-dehydrorhamnose 3,5-epimerase: rfbC (GLV81_01875).
Step 4: dTDP-4-dehydro-beta-L-rhamnose => dTDP-L-rhamnose. dTDP-L-rhamnose + NADP+ <=> dTDP-4-dehydro-beta-L-rhamnose + NADPH + H+ (R02777, EC 1.1.1.133). Catalysed by dTDP-4-dehydrorhamnose reductase: GLV81_07040, rfbD (GLV81_09270).

GDP-L-Fuc biosynthesis, GDP-Man => GDP-L-Fuc (module M01016, complete in this genome)
Step 1: GDP-mannose => GDP-4-dehydro-6-deoxy-D-mannose. GDP-mannose <=> GDP-4-dehydro-6-deoxy-D-mannose + H2O (R00888, EC 4.2.1.47). Catalysed by GDPmannose 4,6-dehydratase: gmd (GLV81_01965).
Step 2: GDP-4-dehydro-6-deoxy-D-mannose => GDP-L-fucose. GDP-L-fucose + NADP+ <=> GDP-4-dehydro-6-deoxy-D-mannose + NADPH + H+ (R05692, EC 1.1.1.271). Catalysed by GDP-L-fucose synthase: GLV81_01970.

ADP-LDmanHep biosynthesis, sedoheptulose-7P => ADP-LDmanHep (module M00064, partly present)
Step 1: Sedoheptulose 7-phosphate <=> D-glycero-beta-D-manno-Heptose 7-phosphate (R05645, EC 5.3.1.28). Catalysed by D-sedoheptulose 7-phosphate isomerase: GLV81_14340.
Step 2: D-glycero-beta-D-manno-Heptose 7-phosphate => D-glycero-beta-D-manno-Heptose 1,7-bisphosphate. ATP + D-glycero-beta-D-manno-Heptose 7-phosphate <=> ADP + D-glycero-beta-D-manno-Heptose 1,7-bisphosphate (R05646, EC 2.7.1.167). Catalysed by D-glycero-beta-D-manno-heptose-7-phosphate kinase: GLV81_09235.
Step 3: D-glycero-beta-D-manno-Heptose 1,7-bisphosphate => D-glycero-beta-D-manno-Heptose 1-phosphate. Reaction R05647.
Step 4: D-glycero-beta-D-manno-Heptose 1-phosphate => ADP-D-glycero-beta-D-manno-heptose. ATP + D-glycero-beta-D-manno-Heptose 1-phosphate <=> Diphosphate + ADP-D-glycero-beta-D-manno-heptose (R05644, EC 2.7.7.70). Catalysed by D-glycero-beta-D-manno-heptose 1-phosphate adenylyltransferase: rfaE2 (GLV81_04610).
Step 5: ADP-D-glycero-beta-D-manno-heptose <=> ADP-L-glycero-beta-D-manno-heptose (R05176, EC 5.1.3.20). Catalysed by ADP-L-glycero-D-manno-heptose 6-epimerase: GLV81_14055.

CMP-KDO biosynthesis, ribulose-5P => CMP-KDO (module M00063, partly present)
Step 1: D-Ribulose 5-phosphate <=> D-Arabinose 5-phosphate. D-Arabinose 5-phosphate <=> D-Ribulose 5-phosphate (R01530, EC 5.3.1.13). Catalysed by arabinose-5-phosphate isomerase: GLV81_00955.
Step 2: D-Arabinose 5-phosphate => 3-Deoxy-D-manno-octulosonate 8-phosphate. 3-Deoxy-D-manno-octulosonate 8-phosphate + Orthophosphate <=> Phosphoenolpyruvate + D-Arabinose 5-phosphate + H2O (R03254, EC 2.5.1.55). Catalysed by 2-dehydro-3-deoxyphosphooctonate aldolase (KDO 8-P synthase): kdsA (GLV81_11780).
Step 3: 3-Deoxy-D-manno-octulosonate 8-phosphate => 3-Deoxy-D-manno-octulosonate. Reaction R03350.
Step 4: 3-Deoxy-D-manno-octulosonate => CMP-3-deoxy-D-manno-octulosonate. CTP + 3-Deoxy-D-manno-octulosonate <=> Diphosphate + CMP-3-deoxy-D-manno-octulosonate (R03351, EC 2.7.7.38). Catalysed by 3-deoxy-manno-octulosonate cytidylyltransferase (CMP-KDO synthetase): kdsB (GLV81_15915).

GDP-DDmanHep biosynthesis, sedoheptulose-7P => GDP-DDmanHep (module M01028, partly present)
Step 1: Sedoheptulose 7-phosphate <=> D-glycero-alpha-D-manno-Heptose 7-phosphate (R09769, EC 5.3.1.28). Catalysed by D-sedoheptulose 7-phosphate isomerase: GLV81_14340.
Step 2: D-glycero-alpha-D-manno-Heptose 7-phosphate => D-glycero-alpha-D-manno-Heptose 1,7-bisphosphate. D-glycero-alpha-D-manno-Heptose 7-phosphate + ATP <=> D-glycero-alpha-D-manno-Heptose 1,7-bisphosphate + ADP (R09770, EC 2.7.1.168). Catalysed by D-glycero-alpha-D-manno-heptose-7-phosphate kinase: GLV81_14335.
Step 3: D-glycero-alpha-D-manno-Heptose 1,7-bisphosphate => D-glycero-alpha-D-manno-Heptose 1-phosphate. Reaction R09771.
Step 4: D-glycero-alpha-D-manno-Heptose 1-phosphate => GDP-D-glycero-alpha-D-manno-heptose. D-glycero-alpha-D-manno-Heptose 1-phosphate + GTP <=> GDP-D-glycero-alpha-D-manno-heptose + Diphosphate (R09772, EC 2.7.7.71). Catalysed by D-glycero-alpha-D-manno-heptose 1-phosphate guanylyltransferase: GLV81_14345.

UDP-ManNAc3NAcA biosynthesis, UDP-GlcNAc => UDP-ManNAc3NAcA (module M01035, partly present)
Step 1: UDP-N-acetyl-alpha-D-glucosamine => UDP-N-acetyl-2-amino-2-deoxy-D-glucuronate. UDP-N-acetyl-alpha-D-glucosamine + 2 NAD+ + H2O <=> UDP-N-acetyl-2-amino-2-deoxy-D-glucuronate + 2 NADH + 2 H+ (R00421, EC 1.1.1.136). Catalysed by UDP-N-acetyl-D-glucosamine/UDP-N-acetyl-D-galactosamine dehydrogenase: GLV81_12270.
Step 2: UDP-N-acetyl-2-amino-2-deoxy-D-glucuronate => UDP-2-acetamido-2-deoxy-alpha-D-ribo-hex-3-uluronate. UDP-N-acetyl-2-amino-2-deoxy-D-glucuronate + NAD+ <=> UDP-2-acetamido-2-deoxy-alpha-D-ribo-hex-3-uluronate + NADH + H+ (R10140, EC 1.1.1.335). Catalysed by UDP-N-acetyl-2-amino-2-deoxyglucuronate dehydrogenase: GLV81_01885.
Step 3: UDP-2-acetamido-2-deoxy-alpha-D-ribo-hex-3-uluronate => UDP-2-acetamido-3-amino-2,3-dideoxy-alpha-D-glucuronate. UDP-2-acetamido-2-deoxy-alpha-D-ribo-hex-3-uluronate + L-Glutamate <=> UDP-2-acetamido-3-amino-2,3-dideoxy-alpha-D-glucuronate + 2-Oxoglutarate (R10141, EC 2.6.1.98). Catalysed by UDP-2-acetamido-2-deoxy-ribo-hexuluronate aminotransferase: GLV81_09285.
Step 4: UDP-2-acetamido-3-amino-2,3-dideoxy-alpha-D-glucuronate => UDP-2,3-diacetamido-2,3-dideoxy-alpha-D-glucuronate. Reaction R10100.
Step 5: UDP-2,3-diacetamido-2,3-dideoxy-alpha-D-glucuronate => UDP-2,3-diacetamido-2,3-dideoxy-alpha-D-mannuronate. Reaction R09600.

CMP-Leg5Ac7Ac biosynthesis, UDP-BacNAc4NAc => CMP-Leg5Ac7Ac (module M01011, partly present)
Step 1: UDP-N,N'-diacetylbacillosamine => 2,4-Diacetamido-2,4,6-trideoxy-D-mannopyranose. UDP-N,N'-diacetylbacillosamine + H2O <=> UDP + 2,4-Diacetamido-2,4,6-trideoxy-D-mannopyranose (R10187, EC 3.2.1.184). Catalysed by GDP/UDP-N,N'-diacetylbacillosamine 2-epimerase (hydrolysing): neuC (GLV81_12315).
Step 2: 2,4-Diacetamido-2,4,6-trideoxy-D-mannopyranose => N,N'-Diacetyllegionaminate. Reaction R10304.
Step 3: N,N'-Diacetyllegionaminate => CMP-N,N'-diacetyllegionaminate. CTP + N,N'-Diacetyllegionaminate <=> CMP-N,N'-diacetyllegionaminate + Diphosphate (R10182, EC 2.7.7.82). Catalysed by CMP-N,N'-diacetyllegionaminic acid synthase: GLV81_12310.

Further reactions
* UDP-glucose => UDP-glucuronate. UDP-glucose + H2O + 2 NAD+ <=> UDP-glucuronate + 2 NADH + 2 H+ (R00286, EC 1.1.1.22). Catalysed by UDPglucose 6-dehydrogenase: GLV81_09280.
* CDP-3,6-dideoxy-D-glucose <=> CDP-3,6-dideoxy-D-mannose (R04266, EC 5.1.3.10). Catalysed by CDP-paratose 2-epimerase: GLV81_17870.
* UDP-N-acetyl-D-galactosamine => UDP-N-acetyl-D-galactosaminuronic acid. UDP-N-acetyl-D-galactosamine + 2 NAD+ + H2O <=> UDP-N-acetyl-D-galactosaminuronic acid + 2 NADH + 2 H+ (R06894, EC 1.1.1.-). Catalysed by UDP-N-acetyl-D-glucosamine/UDP-N-acetyl-D-galactosamine dehydrogenase: GLV81_12270.
* UDP-N-acetyl-alpha-D-glucosamine <=> UDP-N-acetyl-D-mannosamine (R00420, EC 5.1.3.14). Catalysed by UDP-N-acetylglucosamine 2-epimerase (non-hydrolysing): GLV81_05560.

Modules complete in this genome
* dTDP-L-Rha biosynthesis, Glc-1P => dTDP-L-Rha (M00793)
* GDP-L-Fuc biosynthesis, GDP-Man => GDP-L-Fuc (M01016)
